# Zpz_sc03663.1.g00040.1.am.mk targets (part 12 of 15)

Organism: Zoysia pacifica
Source: PlantRegMap

Genes with the motif in their promoter, continued:
Zpz_sc01616.1.g00030.1.am.mk, Zpz_sc00448.1.g00170.1.am.mkhc, Zpz_sc01310.1.g00060.1.am.mk, Zpz_sc00046.1.g00270.1.sm.mkhc, Zpz_sc00647.1.g00030.1.sm.mk, Zpz_sc01643.1.g00040.1.sm.mk, Zpz_sc00036.1.g01160.1.am.mk, Zpz_sc00702.1.g00110.1.sm.mkhc, Zpz_sc00448.1.g00150.1.am.mk, Zpz_sc01403.1.g00120.1.sm.mk, Zpz_sc01528.1.g00130.1.sm.mk, Zpz_sc01697.1.g00020.1.sm.mkhc, Zpz_sc00023.1.g00050.1.sm.mkhc, Zpz_sc00734.1.g00110.1.am.mk, Zpz_sc01476.1.g00110.1.sm.mk, Zpz_sc00497.1.g00110.1.am.mk, Zpz_sc00086.1.g00520.1.am.mk, Zpz_sc00346.1.g00350.1.sm.mk, Zpz_sc01862.1.g00040.1.sm.mk, Zpz_sc00499.1.g00110.1.sm.mkhc, Zpz_sc01815.1.g00040.1.am.mk, Zpz_sc00015.1.g00110.1.sm.mkhc, Zpz_sc02066.1.g00090.1.sm.mk, Zpz_sc02379.1.g00030.1.am.mkhc, Zpz_sc03787.1.g00010.1.sm.mkhc,
Zpz_sc02643.1.g00060.1.am.mkhc, Zpz_sc00514.1.g00020.1.am.mk, Zpz_sc01218.1.g00310.1.sm.mk, Zpz_sc01177.1.g00020.1.am.mk, Zpz_sc01294.1.g00200.1.am.mk, Zpz_sc01774.1.g00050.1.am.mk, Zpz_sc00593.1.g00180.1.am.mk, Zpz_sc01397.1.g00200.1.sm.mkhc, Zpz_sc03389.1.g00030.1.am.mk, Zpz_sc04639.1.g00010.1.am.mk, Zpz_sc00533.1.g00100.1.am.mk, Zpz_sc00016.1.g00670.1.sm.mk, Zpz_sc02226.1.g00060.1.sm.mkhc, Zpz_sc00012.1.g00760.1.am.mk, Zpz_sc00143.1.g00450.1.sm.mkhc, Zpz_sc00380.1.g00050.1.am.mkhc, Zpz_sc02829.1.g00080.1.sm.mk, Zpz_sc01584.1.g00120.1.am.mk, Zpz_sc02624.1.g00010.1.sm.mk, Zpz_sc00724.1.g00080.1.sm.mk, Zpz_sc01828.1.g00110.1.sm.mk, Zpz_sc00524.1.g00190.1.sm.mkhc, Zpz_sc01148.1.g00130.1.sm.mk, Zpz_sc00189.1.g00140.1.am.mk, Zpz_sc01960.1.g00020.1.am.mkhc,
Zpz_sc02092.1.g00160.1.am.mk, Zpz_sc04370.1.g00040.1.sm.mkhc, Zpz_sc00770.1.g00030.1.am.mk, Zpz_sc00060.1.g00330.1.am.mk, Zpz_sc00740.1.g00090.1.am.mk, Zpz_sc01002.1.g00050.1.am.mk, Zpz_sc01479.1.g00220.1.sm.mk, Zpz_sc01230.1.g00240.1.am.mk, Zpz_sc00408.1.g00110.1.am.mk, Zpz_sc00104.1.g00170.1.sm.mkhc, Zpz_sc02038.1.g00010.1.am.mk, Zpz_sc01852.1.g00070.1.am.mk, Zpz_sc01958.1.g00060.1.am.mk, Zpz_sc04667.1.g00050.1.am.mkhc, Zpz_sc01388.1.g00050.1.sm.mkhc, Zpz_sc01735.1.g00010.1.am.mk, Zpz_sc00344.1.g00030.1.am.mk, Zpz_sc00562.1.g00030.1.sm.mk, Zpz_sc03042.1.g00020.1.am.mk, Zpz_sc01032.1.g00060.1.sm.mk, Zpz_sc05768.1.g00010.1.am.mk, Zpz_sc00099.1.g00080.1.sm.mk, Zpz_sc04233.1.g00010.1.am.mk, Zpz_sc00360.1.g00220.1.am.mk, Zpz_sc00923.1.g00340.1.sm.mk,
Zpz_sc03136.1.g00090.1.am.mk, Zpz_sc00031.1.g01160.1.sm.mkhc, Zpz_sc00091.1.g00170.1.sm.mk, Zpz_sc00530.1.g00210.1.sm.mkhc, Zpz_sc01369.1.g00100.1.sm.mkhc, Zpz_sc00259.1.g00010.1.am.mk, Zpz_sc02106.1.g00010.1.am.mk, Zpz_sc01451.1.g00140.1.am.mk, Zpz_sc00337.1.g00320.1.sm.mk, Zpz_sc00128.1.g00050.1.am.mk, Zpz_sc04890.1.g00010.1.am.mk, Zpz_sc01352.1.g00060.1.am.mk, Zpz_sc03894.1.g00070.1.am.mk, Zpz_sc00838.1.g00210.1.am.mkhc, Zpz_sc06035.1.g00010.1.am.mkhc, Zpz_sc00237.1.g00480.1.sm.mk, Zpz_sc00109.1.g00670.1.am.mkhc, Zpz_sc00411.1.g00300.1.sm.mkhc, Zpz_sc03855.1.g00050.1.am.mk, Zpz_sc00144.1.g00010.1.am.mk, Zpz_sc00209.1.g00030.1.am.mk, Zpz_sc01103.1.g00200.1.sm.mkhc, Zpz_sc01483.1.g00200.1.sm.mkhc, Zpz_sc00257.1.g00170.1.sm.mk, Zpz_sc00001.1.g02810.1.sm.mk,
Zpz_sc01578.1.g00010.1.sm.mk, Zpz_sc00113.1.g00360.1.am.mk, Zpz_sc00981.1.g00060.1.am.mk, Zpz_sc06960.1.g00010.1.am.mk, Zpz_sc00119.1.g00320.1.am.mk, Zpz_sc00763.1.g00060.1.am.mk, Zpz_sc00389.1.g00080.1.sm.mk, Zpz_sc00972.1.g00070.1.sm.mk, Zpz_sc00077.1.g00120.1.sm.mkhc, Zpz_sc00088.1.g00350.1.am.mk, Zpz_sc00164.1.g00410.1.sm.mk, Zpz_sc02539.1.g00060.1.sm.mk, Zpz_sc00234.1.g00390.1.am.mk, Zpz_sc00675.1.g00220.1.es.mkhc, Zpz_sc00445.1.g00120.1.am.mk, Zpz_sc01960.1.g00010.1.sm.mkhc, Zpz_sc01486.1.g00050.1.am.mk, Zpz_sc00001.1.g03080.1.sm.mk, Zpz_sc02779.1.g00080.1.sm.mk, Zpz_sc00179.1.g00240.1.am.mk, Zpz_sc00164.1.g00220.1.sm.mk, Zpz_sc03221.1.g00030.1.sm.mkhc, Zpz_sc01106.1.g00150.1.am.mk, Zpz_sc00564.1.g00030.1.sm.mkhc, Zpz_sc00340.1.g00020.1.am.mk,
Zpz_sc00291.1.g00290.1.sm.mkhc, Zpz_sc05275.1.g00020.1.am.mk, Zpz_sc02079.1.g00070.1.am.mk, Zpz_sc00083.1.g00440.1.am.mk, Zpz_sc01027.1.g00140.1.sm.mk, Zpz_sc01008.1.g00320.1.sm.mkhc, Zpz_sc04076.1.g00030.1.sm.mk, Zpz_sc00780.1.g00030.1.am.mk, Zpz_sc00122.1.g00140.1.am.mk, Zpz_sc00246.1.g00270.1.am.mk, Zpz_sc00376.1.g00030.1.am.mk, Zpz_sc02986.1.g00030.1.sm.mkhc, Zpz_sc00590.1.g00100.1.am.mk, Zpz_sc01451.1.g00020.1.sm.mk, Zpz_sc03908.1.g00020.1.sm.mkhc, Zpz_sc01048.1.g00110.1.am.mk, Zpz_sc02547.1.g00040.1.sm.mk, Zpz_sc00200.1.g00310.1.sm.mk, Zpz_sc03491.1.g00040.1.am.mk, Zpz_sc02471.1.g00090.1.am.mk, Zpz_sc02910.1.g00020.1.am.mk, Zpz_sc00534.1.g00140.1.am.mk, Zpz_sc00228.1.g00230.1.sm.mkhc, Zpz_sc00034.1.g00160.1.sm.mkhc, Zpz_sc05278.1.g00050.1.sm.mk,
Zpz_sc03593.1.g00040.1.am.mk, Zpz_sc06147.1.g00010.1.sm.mk, Zpz_sc01605.1.g00010.1.am.mk, Zpz_sc01314.1.g00040.1.sm.mkhc, Zpz_sc00764.1.g00260.1.sm.mk, Zpz_sc00535.1.g00330.1.am.mk, Zpz_sc02904.1.g00080.1.sm.mk, Zpz_sc03347.1.g00020.1.sm.mkhc, Zpz_sc03290.1.g00040.1.sm.mkhc, Zpz_sc00168.1.g00200.1.sm.mkhc, Zpz_sc00671.1.g00090.1.am.mk, Zpz_sc00857.1.g00190.1.sm.mkhc, Zpz_sc00351.1.g00170.1.sm.mk, Zpz_sc00120.1.g00220.1.sm.mkhc, Zpz_sc02529.1.g00040.1.sm.mk, Zpz_sc00464.1.g00160.1.am.mkhc, Zpz_sc01296.1.g00130.1.sm.mkhc, Zpz_sc02331.1.g00080.1.am.mk, Zpz_sc00217.1.g00290.1.sm.mkhc, Zpz_sc01844.1.g00060.1.sm.mk, Zpz_sc00400.1.g00030.1.am.mk, Zpz_sc00706.1.g00060.1.am.mk, Zpz_sc05032.1.g00020.1.am.mk, Zpz_sc00457.1.g00080.1.sm.mk, Zpz_sc00092.1.g00190.1.am.mk,
Zpz_sc00465.1.g00270.1.sm.mk, Zpz_sc00097.1.g00500.1.sm.mkhc, Zpz_sc03853.1.g00020.1.sm.mkhc, Zpz_sc00916.1.g00220.1.sm.mk, Zpz_sc03475.1.g00020.1.sm.mkhc, Zpz_sc00337.1.g00270.1.am.mk, Zpz_sc02227.1.g00140.1.sm.mkhc, Zpz_sc01579.1.g00160.1.sm.mkhc, Zpz_sc00142.1.g00420.1.sm.mk, Zpz_sc00124.1.g00070.1.am.mk, Zpz_sc01824.1.g00160.1.am.mk, Zpz_sc02267.1.g00050.1.am.mk, Zpz_sc00687.1.g00110.1.am.mkhc, Zpz_sc00150.1.g00320.1.sm.mk, Zpz_sc03231.1.g00060.1.sm.mkhc, Zpz_sc00831.1.g00170.1.sm.mk, Zpz_sc00466.1.g00290.1.sm.mk, Zpz_sc00851.1.g00060.1.am.mk, Zpz_sc02197.1.g00130.1.am.mkhc, Zpz_sc00175.1.g00480.1.am.mk, Zpz_sc00209.1.g00590.1.sm.mkhc, Zpz_sc01220.1.g00030.1.sm.mkhc, Zpz_sc02233.1.g00040.1.sm.mk, Zpz_sc00933.1.g00190.1.am.mk, Zpz_sc05115.1.g00060.1.am.mk,
Zpz_sc01238.1.g00120.1.am.mk, Zpz_sc00072.1.g00340.1.sm.mkhc, Zpz_sc03629.1.g00050.1.am.mk, Zpz_sc00938.1.g00030.1.sm.mkhc, Zpz_sc03223.1.g00060.1.am.mk, Zpz_sc01042.1.g00060.1.am.mk, Zpz_sc01369.1.g00130.1.sm.mk, Zpz_sc01822.1.g00020.1.am.mk, Zpz_sc01783.1.g00010.1.am.mk, Zpz_sc00329.1.g00070.1.sm.mk, Zpz_sc00104.1.g00250.1.sm.mkhc, Zpz_sc02780.1.g00040.1.am.mkhc, Zpz_sc02072.1.g00050.1.am.mk, Zpz_sc03408.1.g00040.1.sm.mk, Zpz_sc02083.1.g00090.1.es.mkhc, Zpz_sc01413.1.g00020.1.sm.mk, Zpz_sc00497.1.g00010.1.am.mk, Zpz_sc01511.1.g00150.1.sm.mkhc, Zpz_sc01086.1.g00240.1.sm.mk, Zpz_sc02148.1.g00060.1.am.mk, Zpz_sc00865.1.g00250.1.sm.mkhc, Zpz_sc04189.1.g00050.1.sm.mkhc, Zpz_sc01192.1.g00030.1.sm.mkhc, Zpz_sc00419.1.g00160.1.sm.mk, Zpz_sc00161.1.g00510.1.sm.mkhc,
Zpz_sc00172.1.g00260.1.sm.mkhc, Zpz_sc00899.1.g00040.1.sm.mk, Zpz_sc00094.1.g00020.1.am.mk, Zpz_sc00499.1.g00060.1.am.mk, Zpz_sc03041.1.g00020.1.sm.mkhc, Zpz_sc01254.1.g00050.1.sm.mk, Zpz_sc01141.1.g00120.1.am.mk, Zpz_sc00150.1.g00010.1.am.mk, Zpz_sc00115.1.g00470.1.sm.mk, Zpz_sc00691.1.g00180.1.am.mkhc, Zpz_sc00339.1.g00130.1.sm.mkhc, Zpz_sc02482.1.g00040.1.am.mk, Zpz_sc02910.1.g00030.1.am.mk, Zpz_sc00007.1.g01280.1.am.mk, Zpz_sc00290.1.g00210.1.sm.mk, Zpz_sc00507.1.g00060.1.am.mk, Zpz_sc02491.1.g00100.1.sm.mk, Zpz_sc02118.1.g00050.1.sm.mk, Zpz_sc05828.1.g00010.1.sm.mk, Zpz_sc00060.1.g00370.1.sm.mkhc, Zpz_sc03624.1.g00040.1.sm.mkhc, Zpz_sc00081.1.g00230.1.am.mk, Zpz_sc03479.1.g00030.1.am.mk, Zpz_sc00720.1.g00050.1.sm.mk, Zpz_sc00901.1.g00110.1.sm.mk,
Zpz_sc02319.1.g00060.1.sm.mkhc, Zpz_sc01663.1.g00160.1.sm.mk, Zpz_sc01904.1.g00010.1.sm.mk, Zpz_sc02338.1.g00020.1.am.mk, Zpz_sc01870.1.g00040.1.sm.mkhc, Zpz_sc01866.1.g00100.1.sm.mkhc, Zpz_sc00001.1.g02220.1.sm.mkhc, Zpz_sc00003.1.g00330.1.sm.mk, Zpz_sc04267.1.g00060.1.am.mk, Zpz_sc00427.1.g00030.1.am.mk, Zpz_sc00144.1.g00140.1.am.mk, Zpz_sc00520.1.g00030.1.sm.mkhc, Zpz_sc01448.1.g00020.1.am.mk, Zpz_sc05591.1.g00010.1.am.mk, Zpz_sc03378.1.g00060.1.sm.mk, Zpz_sc00208.1.g00440.1.am.mk, Zpz_sc00197.1.g00480.1.am.mkhc, Zpz_sc00001.1.g02400.1.sm.mk, Zpz_sc00072.1.g00110.1.am.mk, Zpz_sc00389.1.g00390.1.sm.mk, Zpz_sc03135.1.g00090.1.sm.mkhc, Zpz_sc00761.1.g00120.1.sm.mk, Zpz_sc02799.1.g00050.1.sm.mk, Zpz_sc01054.1.g00050.1.am.mkhc, Zpz_sc07189.1.g00010.1.am.mk,
Zpz_sc02378.1.g00080.1.am.mk, Zpz_sc04975.1.g00020.1.am.mk, Zpz_sc02623.1.g00030.1.sm.mkhc, Zpz_sc00124.1.g00250.1.sm.mkhc, Zpz_sc00228.1.g00200.1.sm.mkhc, Zpz_sc03298.1.g00020.1.am.mk, Zpz_sc01989.1.g00060.1.am.mk, Zpz_sc01605.1.g00090.1.am.mkhc, Zpz_sc00855.1.g00180.1.am.mk, Zpz_sc01212.1.g00170.1.sm.mkhc, Zpz_sc00149.1.g00340.1.am.mk, Zpz_sc01400.1.g00060.1.sm.mk, Zpz_sc00687.1.g00310.1.sm.mk, Zpz_sc02285.1.g00030.1.sm.mkhc, Zpz_sc00584.1.g00140.1.sm.mkhc, Zpz_sc01843.1.g00030.1.am.mk, Zpz_sc00110.1.g00530.1.am.mkhc, Zpz_sc00532.1.g00240.1.sm.mk, Zpz_sc02560.1.g00020.1.am.mk, Zpz_sc00699.1.g00100.1.sm.mk, Zpz_sc00220.1.g00190.1.sm.mk, Zpz_sc01986.1.g00050.1.sm.mkhc, Zpz_sc06278.1.g00030.1.sm.mk, Zpz_sc01789.1.g00130.1.sm.mkhc, Zpz_sc01375.1.g00020.1.sm.mkhc,
Zpz_sc01526.1.g00120.1.sm.mk, Zpz_sc02485.1.g00030.1.am.mk, Zpz_sc00366.1.g00250.1.sm.mk, Zpz_sc00029.1.g00350.1.am.mk, Zpz_sc00037.1.g00420.1.am.mk, Zpz_sc01618.1.g00020.1.am.mk, Zpz_sc01539.1.g00180.1.sm.mkhc, Zpz_sc02801.1.g00020.1.sm.mkhc, Zpz_sc00056.1.g00080.1.am.mk, Zpz_sc03170.1.g00060.1.am.mk, Zpz_sc02741.1.g00040.1.sm.mkhc, Zpz_sc00036.1.g00470.1.sm.mk, Zpz_sc03678.1.g00050.1.sm.mkhc, Zpz_sc00235.1.g00140.1.am.mk, Zpz_sc01447.1.g00050.1.sm.mkhc, Zpz_sc01545.1.g00090.1.am.mkhc, Zpz_sc01179.1.g00260.1.sm.mkhc, Zpz_sc00635.1.g00100.1.sm.mk, Zpz_sc00315.1.g00080.1.sm.mkhc, Zpz_sc01164.1.g00020.1.sm.mkhc, Zpz_sc02239.1.g00040.1.am.mk, Zpz_sc00234.1.g00050.1.sm.mk, Zpz_sc00267.1.g00360.1.sm.mkhc, Zpz_sc04558.1.g00020.1.am.mk, Zpz_sc01401.1.g00070.1.sm.mkhc,
Zpz_sc00636.1.g00030.1.sm.mk, Zpz_sc01197.1.g00100.1.sm.mkhc, Zpz_sc01082.1.g00050.1.sm.mk, Zpz_sc00906.1.g00140.1.sm.mk, Zpz_sc00172.1.g00070.1.am.mkhc, Zpz_sc02806.1.g00050.1.sm.mkhc, Zpz_sc00422.1.g00150.1.am.mk, Zpz_sc02122.1.g00010.1.am.mk, Zpz_sc00126.1.g00010.1.am.mk, Zpz_sc01056.1.g00180.1.sm.mkhc, Zpz_sc00496.1.g00210.1.sm.mk, Zpz_sc00323.1.g00140.1.am.mk, Zpz_sc00350.1.g00280.1.sm.mkhc, Zpz_sc01709.1.g00040.1.am.mk, Zpz_sc00531.1.g00040.1.am.mk, Zpz_sc00966.1.g00020.1.am.mk, Zpz_sc00026.1.g01230.1.am.mk, Zpz_sc00463.1.g00160.1.sm.mk, Zpz_sc00708.1.g00020.1.sm.mkhc, Zpz_sc02235.1.g00020.1.am.mk, Zpz_sc00778.1.g00090.1.am.mk, Zpz_sc00458.1.g00010.1.am.mk, Zpz_sc02405.1.g00050.1.sm.mkhc, Zpz_sc01121.1.g00210.1.am.mk, Zpz_sc00780.1.g00070.1.am.mk,
Zpz_sc02030.1.g00040.1.am.mk, Zpz_sc01782.1.g00020.1.am.mk, Zpz_sc00329.1.g00240.1.am.mk, Zpz_sc02561.1.g00040.1.sm.mkhc, Zpz_sc01842.1.g00040.1.sm.mkhc, Zpz_sc00780.1.g00130.1.sm.mkhc, Zpz_sc02475.1.g00110.1.am.mk, Zpz_sc01527.1.g00160.1.sm.mkhc, Zpz_sc00014.1.g00410.1.am.mk, Zpz_sc00070.1.g00120.1.sm.mk, Zpz_sc02277.1.g00080.1.es.mkhc, Zpz_sc00700.1.g00140.1.am.mkhc, Zpz_sc00685.1.g00130.1.sm.mk, Zpz_sc01849.1.g00090.1.sm.mkhc, Zpz_sc00472.1.g00100.1.sm.mkhc, Zpz_sc06273.1.g00030.1.sm.mk, Zpz_sc01947.1.g00090.1.am.mkhc, Zpz_sc01318.1.g00090.1.sm.mk, Zpz_sc00413.1.g00040.1.sm.mk, Zpz_sc00173.1.g00160.1.am.mk, Zpz_sc00036.1.g01130.1.am.mk, Zpz_sc01240.1.g00200.1.am.mk, Zpz_sc00217.1.g00310.1.am.mk, Zpz_sc00838.1.g00080.1.sm.mk, Zpz_sc04158.1.g00040.1.sm.mkhc,
Zpz_sc00010.1.g00260.1.am.mk, Zpz_sc01788.1.g00020.1.am.mkhc, Zpz_sc00261.1.g00470.1.sm.mkhc, Zpz_sc03475.1.g00070.1.am.mkhc, Zpz_sc00210.1.g00440.1.am.mk, Zpz_sc03698.1.g00090.1.sm.mk, Zpz_sc01825.1.g00030.1.am.mk, Zpz_sc06121.1.g00010.1.am.mk, Zpz_sc01110.1.g00100.1.am.mkhc, Zpz_sc04691.1.g00030.1.am.mk, Zpz_sc00124.1.g00300.1.am.mk, Zpz_sc00804.1.g00100.1.sm.mk, Zpz_sc00140.1.g00320.1.sm.mkhc, Zpz_sc00540.1.g00090.1.sm.mkhc, Zpz_sc00146.1.g00290.1.am.mk, Zpz_sc03732.1.g00050.1.am.mk, Zpz_sc00923.1.g00190.1.am.mk, Zpz_sc00152.1.g00180.1.am.mk, Zpz_sc01652.1.g00090.1.am.mkhc, Zpz_sc00966.1.g00010.1.sm.mkhc, Zpz_sc00924.1.g00130.1.am.mk, Zpz_sc01093.1.g00100.1.sm.mkhc, Zpz_sc00017.1.g01450.1.am.mk, Zpz_sc03874.1.g00060.1.am.mk, Zpz_sc01761.1.g00070.1.sm.mk,
Zpz_sc03346.1.g00030.1.am.mk, Zpz_sc00148.1.g00690.1.am.mk, Zpz_sc00608.1.g00110.1.am.mk, Zpz_sc00532.1.g00310.1.sm.mk, Zpz_sc00728.1.g00020.1.am.mk, Zpz_sc01719.1.g00180.1.sm.mk, Zpz_sc00568.1.g00250.1.sm.mk, Zpz_sc00381.1.g00390.1.am.mk, Zpz_sc02619.1.g00080.1.am.mk, Zpz_sc00740.1.g00280.1.sm.mkhc, Zpz_sc00888.1.g00170.1.am.mkhc, Zpz_sc01761.1.g00120.1.am.mk, Zpz_sc00713.1.g00140.1.am.mk, Zpz_sc05310.1.g00020.1.am.mk, Zpz_sc02291.1.g00030.1.sm.mkhc, Zpz_sc00315.1.g00180.1.am.mkhc, Zpz_sc00821.1.g00120.1.am.mk, Zpz_sc00047.1.g00630.1.am.mk, Zpz_sc00861.1.g00180.1.am.mk, Zpz_sc00794.1.g00140.1.sm.mk, Zpz_sc00480.1.g00010.1.am.mk, Zpz_sc00513.1.g00180.1.sm.mk, Zpz_sc01402.1.g00010.1.am.mk, Zpz_sc03770.1.g00010.1.am.mk, Zpz_sc00483.1.g00450.1.sm.mkhc,
Zpz_sc00481.1.g00080.1.sm.mk, Zpz_sc04325.1.g00010.1.am.mk, Zpz_sc00680.1.g00060.1.sm.mk, Zpz_sc02946.1.g00050.1.sm.mkhc, Zpz_sc00581.1.g00140.1.am.mk, Zpz_sc02124.1.g00020.1.sm.mkhc, Zpz_sc02893.1.g00010.1.am.mk, Zpz_sc00713.1.g00220.1.am.mk, Zpz_sc00464.1.g00020.1.sm.mk, Zpz_sc01217.1.g00060.1.am.mk, Zpz_sc04062.1.g00040.1.am.mk, Zpz_sc00052.1.g00300.1.am.mkhc, Zpz_sc01659.1.g00030.1.sm.mkhc, Zpz_sc00016.1.g00130.1.sm.mkhc, Zpz_sc01725.1.g00040.1.sm.mk, Zpz_sc00039.1.g00360.1.am.mk, Zpz_sc01598.1.g00110.1.sm.mk, Zpz_sc00887.1.g00060.1.am.mkhc, Zpz_sc00186.1.g00090.1.am.mk, Zpz_sc00481.1.g00370.1.am.mk, Zpz_sc00614.1.g00180.1.am.mk, Zpz_sc00109.1.g00140.1.sm.mkhc, Zpz_sc01325.1.g00200.1.am.mk, Zpz_sc00245.1.g00330.1.am.mk, Zpz_sc01335.1.g00080.1.am.mk,
Zpz_sc00306.1.g00280.1.am.mk, Zpz_sc03043.1.g00010.1.am.mk, Zpz_sc00046.1.g00960.1.am.mkhc, Zpz_sc04292.1.g00010.1.am.mk, Zpz_sc00421.1.g00240.1.am.mk, Zpz_sc02454.1.g00070.1.sm.mk, Zpz_sc00339.1.g00170.1.sm.mkhc, Zpz_sc01928.1.g00040.1.sm.mkhc, Zpz_sc00714.1.g00070.1.es.mkhc, Zpz_sc01847.1.g00030.1.sm.mkhc, Zpz_sc03088.1.g00060.1.am.mkhc, Zpz_sc00356.1.g00020.1.sm.mkhc, Zpz_sc00911.1.g00180.1.sm.mkhc, Zpz_sc02174.1.g00110.1.sm.mkhc, Zpz_sc02176.1.g00070.1.am.mk, Zpz_sc00050.1.g00280.1.am.mk, Zpz_sc00161.1.g00310.1.sm.mkhc, Zpz_sc01600.1.g00040.1.am.mk, Zpz_sc00237.1.g00080.1.am.mk, Zpz_sc00567.1.g00140.1.sm.mkhc, Zpz_sc00390.1.g00120.1.am.mk, Zpz_sc00711.1.g00110.1.am.mk, Zpz_sc02697.1.g00020.1.am.mk, Zpz_sc02718.1.g00050.1.sm.mkhc, Zpz_sc02964.1.g00040.1.sm.mkhc,
Zpz_sc00068.1.g00490.1.am.mk, Zpz_sc00103.1.g00170.1.am.mk, Zpz_sc02348.1.g00020.1.am.mk, Zpz_sc00915.1.g00270.1.am.mk, Zpz_sc00308.1.g00070.1.am.mk, Zpz_sc02592.1.g00020.1.am.mkhc, Zpz_sc02988.1.g00020.1.am.mk, Zpz_sc00031.1.g00940.1.sm.mk, Zpz_sc03629.1.g00060.1.sm.mkhc, Zpz_sc00069.1.g00460.1.sm.mkhc, Zpz_sc00889.1.g00220.1.sm.mkhc, Zpz_sc02400.1.g00090.1.sm.mk, Zpz_sc00719.1.g00230.1.am.mk, Zpz_sc03796.1.g00020.1.am.mk, Zpz_sc01757.1.g00090.1.sm.mkhc, Zpz_sc01077.1.g00050.1.sm.mkhc, Zpz_sc01996.1.g00040.1.sm.mkhc, Zpz_sc01755.1.g00070.1.sm.mkhc, Zpz_sc08545.1.g00010.1.am.mk, Zpz_sc02298.1.g00050.1.am.mk, Zpz_sc03264.1.g00070.1.am.mkhc, Zpz_sc01225.1.g00160.1.sm.mkhc, Zpz_sc02431.1.g00100.1.am.mk, Zpz_sc00313.1.g00200.1.sm.mkhc, Zpz_sc01496.1.g00100.1.sm.mk,
Zpz_sc01125.1.g00040.1.sm.mk, Zpz_sc04016.1.g00050.1.sm.mkhc, Zpz_sc00762.1.g00050.1.am.mk, Zpz_sc01352.1.g00270.1.sm.mkhc, Zpz_sc01237.1.g00060.1.sm.mkhc, Zpz_sc01716.1.g00040.1.sm.mkhc, Zpz_sc00527.1.g00330.1.sm.mkhc, Zpz_sc00007.1.g01120.1.am.mk, Zpz_sc00238.1.g00440.1.am.mk, Zpz_sc00547.1.g00090.1.sm.mkhc, Zpz_sc00396.1.g00090.1.am.mk, Zpz_sc00110.1.g00010.1.sm.mk, Zpz_sc00911.1.g00030.1.es.mkhc, Zpz_sc00495.1.g00050.1.sm.mkhc, Zpz_sc01125.1.g00110.1.sm.mkhc, Zpz_sc00768.1.g00030.1.sm.mk, Zpz_sc00079.1.g00340.1.am.mk, Zpz_sc00201.1.g00100.1.am.mk, Zpz_sc03244.1.g00040.1.am.mk, Zpz_sc00483.1.g00140.1.sm.mk, Zpz_sc02232.1.g00090.1.am.mk, Zpz_sc00329.1.g00140.1.am.mk, Zpz_sc01556.1.g00030.1.am.mk, Zpz_sc01505.1.g00080.1.sm.mk, Zpz_sc01945.1.g00070.1.sm.mkhc,
Zpz_sc01339.1.g00050.1.am.mk, Zpz_sc00016.1.g00620.1.am.mk, Zpz_sc01559.1.g00030.1.sm.mkhc, Zpz_sc00914.1.g00060.1.am.mkhc, Zpz_sc00115.1.g00530.1.sm.mk, Zpz_sc01331.1.g00100.1.sm.mk, Zpz_sc00787.1.g00130.1.am.mk, Zpz_sc03557.1.g00030.1.am.mk, Zpz_sc03018.1.g00060.1.am.mk, Zpz_sc03188.1.g00060.1.sm.mk, Zpz_sc04089.1.g00010.1.am.mk, Zpz_sc03381.1.g00010.1.sm.mk, Zpz_sc00863.1.g00050.1.am.mk, Zpz_sc00381.1.g00040.1.sm.mkhc, Zpz_sc03425.1.g00090.1.sm.mkhc, Zpz_sc03147.1.g00030.1.sm.mkhc, Zpz_sc00155.1.g00200.1.am.mkhc, Zpz_sc00260.1.g00050.1.sm.mk, Zpz_sc01463.1.g00060.1.sm.mk, Zpz_sc01987.1.g00090.1.sm.mkhc, Zpz_sc01779.1.g00100.1.sm.mk, Zpz_sc00113.1.g00750.1.sm.mkhc, Zpz_sc00294.1.g00400.1.am.mk, Zpz_sc00310.1.g00340.1.sm.mkhc, Zpz_sc01335.1.g00010.1.am.mk,
Zpz_sc00515.1.g00130.1.am.mk, Zpz_sc00683.1.g00080.1.sm.mk, Zpz_sc00052.1.g00290.1.am.mk, Zpz_sc00226.1.g00140.1.sm.mk, Zpz_sc01336.1.g00100.1.am.mk, Zpz_sc00006.1.g00530.1.am.mk, Zpz_sc01088.1.g00080.1.am.mk, Zpz_sc00435.1.g00340.1.sm.mk, Zpz_sc00104.1.g00030.1.sm.mkhc, Zpz_sc02676.1.g00110.1.sm.mkhc, Zpz_sc00464.1.g00180.1.am.mk, Zpz_sc03150.1.g00020.1.am.mk, Zpz_sc01095.1.g00180.1.am.mk, Zpz_sc00004.1.g01130.1.sm.mkhc, Zpz_sc01913.1.g00070.1.am.mkhc, Zpz_sc00481.1.g00010.1.am.mk, Zpz_sc03437.1.g00010.1.sm.mkhc, Zpz_sc01325.1.g00090.1.sm.mk, Zpz_sc00237.1.g00660.1.sm.mk, Zpz_sc01131.1.g00130.1.am.mk, Zpz_sc03171.1.g00050.1.am.mk, Zpz_sc00216.1.g00090.1.am.mk, Zpz_sc05872.1.g00030.1.am.mk, Zpz_sc02577.1.g00090.1.am.mk, Zpz_sc01313.1.g00110.1.am.mk,
Zpz_sc00614.1.g00210.1.am.mk, Zpz_sc01511.1.g00100.1.sm.mkhc, Zpz_sc02994.1.g00060.1.am.mkhc, Zpz_sc00200.1.g00460.1.sm.mkhc, Zpz_sc00960.1.g00120.1.sm.mk, Zpz_sc00291.1.g00210.1.am.mk, Zpz_sc06392.1.g00010.1.sm.mk, Zpz_sc04878.1.g00020.1.am.mkhc, Zpz_sc00644.1.g00220.1.sm.mkhc, Zpz_sc01610.1.g00060.1.sm.mk, Zpz_sc03625.1.g00010.1.am.mk, Zpz_sc02442.1.g00010.1.am.mk, Zpz_sc00095.1.g00610.1.sm.mk, Zpz_sc05849.1.g00020.1.am.mk, Zpz_sc00435.1.g00300.1.am.mk, Zpz_sc03148.1.g00030.1.sm.mkhc, Zpz_sc01803.1.g00060.1.sm.mkhc, Zpz_sc03314.1.g00050.1.sm.mk, Zpz_sc00117.1.g00080.1.am.mk, Zpz_sc00385.1.g00460.1.sm.mkhc, Zpz_sc00110.1.g00420.1.sm.mkhc, Zpz_sc01468.1.g00010.1.am.mk, Zpz_sc01251.1.g00160.1.am.mk, Zpz_sc00150.1.g00150.1.am.mk, Zpz_sc01476.1.g00050.1.sm.mkhc,
Zpz_sc03352.1.g00020.1.sm.mkhc, Zpz_sc02009.1.g00020.1.sm.mkhc, Zpz_sc00314.1.g00240.1.am.mk, Zpz_sc02557.1.g00090.1.sm.mkhc, Zpz_sc00866.1.g00040.1.am.mk, Zpz_sc02442.1.g00030.1.am.mkhc, Zpz_sc03534.1.g00050.1.sm.mkhc, Zpz_sc00209.1.g00230.1.am.mkhc, Zpz_sc00018.1.g00700.1.am.mk, Zpz_sc01310.1.g00120.1.sm.mkhc, Zpz_sc00777.1.g00100.1.am.mk, Zpz_sc00083.1.g00140.1.sm.mkhc, Zpz_sc00787.1.g00080.1.sm.mkhc, Zpz_sc00996.1.g00010.1.sm.mk, Zpz_sc00374.1.g00190.1.sm.mkhc, Zpz_sc00804.1.g00240.1.sm.mk, Zpz_sc00184.1.g00140.1.am.mk, Zpz_sc00661.1.g00090.1.sm.mkhc, Zpz_sc01198.1.g00170.1.sm.mkhc, Zpz_sc00019.1.g00100.1.am.mk, Zpz_sc00425.1.g00350.1.am.mk, Zpz_sc01203.1.g00030.1.sm.mkhc, Zpz_sc01014.1.g00120.1.sm.mk, Zpz_sc00111.1.g00540.1.sm.mkhc, Zpz_sc02610.1.g00050.1.sm.mkhc,
Zpz_sc01308.1.g00100.1.es.mkhc, Zpz_sc00604.1.g00150.1.sm.mkhc, Zpz_sc00373.1.g00190.1.sm.mkhc, Zpz_sc03864.1.g00050.1.sm.mkhc, Zpz_sc00112.1.g00050.1.am.mk, Zpz_sc03228.1.g00070.1.am.mk, Zpz_sc05203.1.g00040.1.am.mk, Zpz_sc02317.1.g00140.1.am.mk, Zpz_sc00419.1.g00320.1.sm.mkhc, Zpz_sc02791.1.g00010.1.am.mk, Zpz_sc01930.1.g00050.1.sm.mk, Zpz_sc00876.1.g00140.1.sm.mk, Zpz_sc04113.1.g00030.1.am.mk, Zpz_sc00816.1.g00020.1.sm.mkhc, Zpz_sc00363.1.g00240.1.am.mk, Zpz_sc04670.1.g00010.1.am.mk, Zpz_sc00504.1.g00080.1.am.mk, Zpz_sc01308.1.g00110.1.sm.mkhc, Zpz_sc00165.1.g00450.1.sm.mkhc, Zpz_sc03211.1.g00070.1.sm.mk, Zpz_sc00443.1.g00290.1.sm.mk, Zpz_sc00851.1.g00240.1.sm.mkhc, Zpz_sc01975.1.g00060.1.sm.mkhc, Zpz_sc02026.1.g00150.1.am.mk, Zpz_sc00634.1.g00050.1.am.mk,
Zpz_sc01436.1.g00060.1.sm.mk, Zpz_sc00044.1.g00210.1.sm.mkhc, Zpz_sc01021.1.g00040.1.am.mk, Zpz_sc01330.1.g00200.1.am.mk, Zpz_sc00015.1.g00300.1.sm.mkhc, Zpz_sc01107.1.g00200.1.am.mk, Zpz_sc01742.1.g00130.1.am.mkhc, Zpz_sc00266.1.g00090.1.sm.mk, Zpz_sc00472.1.g00030.1.sm.mk, Zpz_sc00058.1.g00610.1.am.mk, Zpz_sc00377.1.g00120.1.sm.mkhc, Zpz_sc00836.1.g00120.1.sm.mk, Zpz_sc01716.1.g00190.1.sm.mk, Zpz_sc01103.1.g00180.1.am.mkhc, Zpz_sc01562.1.g00080.1.am.mk, Zpz_sc00090.1.g00220.1.sm.mk, Zpz_sc03709.1.g00010.1.am.mk, Zpz_sc00042.1.g00070.1.sm.mkhc, Zpz_sc01590.1.g00050.1.am.mk, Zpz_sc00630.1.g00010.1.am.mk, Zpz_sc00052.1.g00310.1.am.mkhc, Zpz_sc03840.1.g00040.1.sm.mkhc, Zpz_sc05941.1.g00010.1.am.mk, Zpz_sc02692.1.g00070.1.sm.mk, Zpz_sc03850.1.g00020.1.am.mk,
Zpz_sc05245.1.g00010.1.am.mk, Zpz_sc02923.1.g00030.1.am.mk, Zpz_sc01630.1.g00090.1.sm.mkhc, Zpz_sc00052.1.g00190.1.sm.mkhc, Zpz_sc00663.1.g00140.1.sm.mkhc, Zpz_sc01249.1.g00130.1.am.mk, Zpz_sc00346.1.g00310.1.am.mkhc, Zpz_sc01482.1.g00090.1.sm.mk, Zpz_sc06255.1.g00010.1.am.mk, Zpz_sc02400.1.g00050.1.sm.mk, Zpz_sc00801.1.g00130.1.am.mk, Zpz_sc00157.1.g00280.1.sm.mkhc, Zpz_sc00414.1.g00140.1.sm.mk, Zpz_sc00309.1.g00370.1.sm.mkhc, Zpz_sc00368.1.g00140.1.sm.mk, Zpz_sc00876.1.g00080.1.am.mk, Zpz_sc01172.1.g00200.1.sm.mkhc, Zpz_sc00482.1.g00160.1.sm.mkhc, Zpz_sc00032.1.g00470.1.am.mk, Zpz_sc00582.1.g00040.1.sm.mkhc, Zpz_sc03286.1.g00070.1.sm.mkhc, Zpz_sc01432.1.g00110.1.am.mk, Zpz_sc02118.1.g00060.1.sm.mkhc, Zpz_sc00161.1.g00640.1.sm.mk, Zpz_sc00192.1.g00190.1.sm.mk,
Zpz_sc00699.1.g00390.1.am.mkhc, Zpz_sc00374.1.g00100.1.sm.mk, Zpz_sc02455.1.g00050.1.am.mk, Zpz_sc00025.1.g00420.1.sm.mkhc, Zpz_sc00546.1.g00160.1.am.mk, Zpz_sc00553.1.g00090.1.sm.mk, Zpz_sc02909.1.g00030.1.sm.mk, Zpz_sc02557.1.g00080.1.sm.mkhc, Zpz_sc00537.1.g00130.1.am.mk, Zpz_sc00152.1.g00170.1.sm.mk, Zpz_sc03960.1.g00040.1.sm.mk, Zpz_sc01056.1.g00100.1.am.mk, Zpz_sc00309.1.g00260.1.sm.mkhc, Zpz_sc03188.1.g00010.1.am.mk, Zpz_sc00196.1.g00530.1.sm.mk, Zpz_sc01373.1.g00160.1.sm.mkhc, Zpz_sc04574.1.g00020.1.am.mk, Zpz_sc00164.1.g00510.1.am.mk, Zpz_sc01453.1.g00020.1.am.mk, Zpz_sc00434.1.g00080.1.sm.mkhc, Zpz_sc02282.1.g00010.1.sm.mkhc, Zpz_sc01115.1.g00290.1.sm.mkhc, Zpz_sc07062.1.g00010.1.am.mk, Zpz_sc00452.1.g00310.1.sm.mkhc, Zpz_sc00241.1.g00190.1.am.mk,
Zpz_sc02244.1.g00070.1.sm.mkhc, Zpz_sc02111.1.g00050.1.sm.mk, Zpz_sc01058.1.g00090.1.sm.mkhc, Zpz_sc00700.1.g00310.1.am.mkhc, Zpz_sc00012.1.g00080.1.sm.mk, Zpz_sc02875.1.g00020.1.am.mk, Zpz_sc00964.1.g00320.1.am.mkhc, Zpz_sc02361.1.g00050.1.sm.mk, Zpz_sc00186.1.g00260.1.am.mk, Zpz_sc00254.1.g00330.1.sm.mkhc, Zpz_sc02447.1.g00100.1.sm.mk, Zpz_sc00563.1.g00140.1.sm.mkhc, Zpz_sc04118.1.g00030.1.am.mk, Zpz_sc00005.1.g00560.1.am.mk, Zpz_sc00180.1.g00220.1.am.mkhc, Zpz_sc01495.1.g00010.1.sm.mk, Zpz_sc00193.1.g00040.1.am.mk, Zpz_sc02569.1.g00120.1.sm.mkhc, Zpz_sc00831.1.g00250.1.sm.mk, Zpz_sc00628.1.g00250.1.sm.mkhc, Zpz_sc03632.1.g00050.1.sm.mk, Zpz_sc02133.1.g00140.1.am.mkhc, Zpz_sc05174.1.g00020.1.sm.mk, Zpz_sc03565.1.g00040.1.sm.mkhc, Zpz_sc05243.1.g00020.1.am.mk,
Zpz_sc00365.1.g00290.1.am.mk, Zpz_sc04176.1.g00040.1.am.mk, Zpz_sc00453.1.g00150.1.sm.mkhc, Zpz_sc01667.1.g00130.1.am.mk, Zpz_sc01559.1.g00190.1.sm.mkhc, Zpz_sc00001.1.g00510.1.sm.mkhc, Zpz_sc04069.1.g00060.1.am.mk, Zpz_sc02696.1.g00040.1.am.mk, Zpz_sc00165.1.g00420.1.sm.mkhc, Zpz_sc01420.1.g00070.1.sm.mk, Zpz_sc02891.1.g00080.1.am.mk, Zpz_sc03897.1.g00020.1.am.mk, Zpz_sc00990.1.g00150.1.sm.mk, Zpz_sc00662.1.g00030.1.am.mk, Zpz_sc01369.1.g00070.1.sm.mkhc, Zpz_sc01128.1.g00210.1.am.mk, Zpz_sc00062.1.g00470.1.am.mkhc, Zpz_sc01526.1.g00040.1.am.mk, Zpz_sc00114.1.g00200.1.am.mk, Zpz_sc00218.1.g00190.1.sm.mk, Zpz_sc01636.1.g00020.1.am.mk, Zpz_sc00077.1.g00340.1.sm.mkhc, Zpz_sc00282.1.g00210.1.am.mk, Zpz_sc00539.1.g00320.1.am.mk, Zpz_sc01752.1.g00110.1.sm.mk,
Zpz_sc03056.1.g00050.1.am.mk, Zpz_sc00274.1.g00350.1.am.mk, Zpz_sc00657.1.g00080.1.am.mk, Zpz_sc01143.1.g00150.1.sm.mkhc, Zpz_sc00591.1.g00110.1.sm.mk, Zpz_sc02240.1.g00050.1.sm.mkhc, Zpz_sc00594.1.g00010.1.am.mk, Zpz_sc02052.1.g00010.1.am.mk, Zpz_sc01079.1.g00020.1.am.mkhc, Zpz_sc02252.1.g00070.1.sm.mkhc, Zpz_sc00120.1.g00210.1.sm.mk, Zpz_sc01229.1.g00050.1.sm.mk, Zpz_sc04259.1.g00030.1.am.mk, Zpz_sc00068.1.g00440.1.am.mkhc, Zpz_sc03216.1.g00060.1.am.mk, Zpz_sc00003.1.g01900.1.am.mk, Zpz_sc00435.1.g00070.1.am.mk, Zpz_sc01445.1.g00110.1.sm.mk, Zpz_sc08091.1.g00010.1.am.mk, Zpz_sc00223.1.g00350.1.sm.mk, Zpz_sc00106.1.g00100.1.am.mk, Zpz_sc00382.1.g00280.1.sm.mkhc, Zpz_sc02723.1.g00050.1.sm.mkhc, Zpz_sc00377.1.g00240.1.am.mk, Zpz_sc01553.1.g00090.1.am.mk,
Zpz_sc01709.1.g00030.1.am.mk, Zpz_sc00292.1.g00110.1.sm.mk, Zpz_sc00742.1.g00070.1.am.mk, Zpz_sc03680.1.g00020.1.sm.mk, Zpz_sc01865.1.g00020.1.am.mk, Zpz_sc05297.1.g00020.1.am.mk, Zpz_sc00037.1.g00230.1.sm.mkhc, Zpz_sc04040.1.g00040.1.sm.mk, Zpz_sc00780.1.g00210.1.am.mk, Zpz_sc00395.1.g00120.1.sm.mkhc, Zpz_sc00039.1.g00920.1.sm.mk, Zpz_sc00222.1.g00140.1.es.mkhc, Zpz_sc01968.1.g00110.1.am.mk, Zpz_sc00532.1.g00180.1.sm.mkhc, Zpz_sc04437.1.g00010.1.am.mk, Zpz_sc02323.1.g00020.1.am.mk, Zpz_sc00389.1.g00140.1.sm.mkhc, Zpz_sc01843.1.g00080.1.am.mk, Zpz_sc05012.1.g00020.1.am.mk, Zpz_sc00242.1.g00160.1.sm.mk, Zpz_sc00697.1.g00110.1.am.mk, Zpz_sc01207.1.g00040.1.sm.mkhc, Zpz_sc01563.1.g00040.1.am.mk, Zpz_sc00306.1.g00180.1.sm.mk, Zpz_sc04115.1.g00010.1.am.mkhc,
Zpz_sc03932.1.g00030.1.sm.mkhc, Zpz_sc07749.1.g00010.1.sm.mkhc, Zpz_sc04941.1.g00010.1.sm.mk, Zpz_sc00011.1.g00600.1.am.mk, Zpz_sc01496.1.g00030.1.am.mk, Zpz_sc00358.1.g00400.1.sm.mkhc, Zpz_sc00470.1.g00220.1.am.mk, Zpz_sc01894.1.g00130.1.am.mk, Zpz_sc02655.1.g00090.1.sm.mkhc, Zpz_sc00950.1.g00040.1.sm.mkhc, Zpz_sc00234.1.g00610.1.am.mk, Zpz_sc00188.1.g00550.1.am.mk, Zpz_sc00147.1.g00150.1.am.mk, Zpz_sc00607.1.g00080.1.sm.mk, Zpz_sc02493.1.g00020.1.am.mk, Zpz_sc05378.1.g00030.1.sm.mkhc, Zpz_sc00372.1.g00050.1.am.mk, Zpz_sc00784.1.g00050.1.sm.mkhc, Zpz_sc01349.1.g00050.1.am.mk, Zpz_sc00132.1.g00300.1.sm.mk, Zpz_sc00054.1.g00030.1.am.mk, Zpz_sc02185.1.g00040.1.sm.mkhc, Zpz_sc00591.1.g00220.1.am.mkhc, Zpz_sc00671.1.g00180.1.sm.mkhc, Zpz_sc00020.1.g00910.1.am.mk,
Zpz_sc00200.1.g00500.1.am.mk, Zpz_sc00064.1.g00070.1.sm.mk, Zpz_sc00367.1.g00090.1.sm.mkhc, Zpz_sc01360.1.g00100.1.am.mk, Zpz_sc02492.1.g00070.1.am.mk, Zpz_sc03511.1.g00060.1.am.mk, Zpz_sc03597.1.g00050.1.am.mk, Zpz_sc00378.1.g00140.1.am.mk, Zpz_sc04966.1.g00020.1.am.mk, Zpz_sc01429.1.g00120.1.am.mk, Zpz_sc00406.1.g00080.1.sm.mk, Zpz_sc02252.1.g00020.1.sm.mkhc, Zpz_sc01138.1.g00020.1.am.mk, Zpz_sc02757.1.g00060.1.am.mk, Zpz_sc00153.1.g00020.1.am.mk, Zpz_sc00219.1.g00300.1.am.mk, Zpz_sc02804.1.g00080.1.es.mkhc, Zpz_sc00553.1.g00210.1.am.mk, Zpz_sc00615.1.g00200.1.sm.mk, Zpz_sc00288.1.g00250.1.am.mkhc, Zpz_sc01713.1.g00120.1.sm.mkhc, Zpz_sc00497.1.g00100.1.am.mk, Zpz_sc01591.1.g00180.1.sm.mkhc, Zpz_sc01384.1.g00180.1.sm.mk, Zpz_sc00267.1.g00210.1.sm.mk
